Organism: Aegilops tauschii
Source: MapMan bin assignment (PLAZA 5.0)

Genes assigned to this bin (1):
- AET2Gv21143200

MapMan bin: Nucleotide metabolism > deoxynucleotides > biosynthesis > thymidylate synthase
Identifier: 6.3.1.2
Parent bin: Nucleotide metabolism > deoxynucleotides > biosynthesis
